plant sterol biosynthesis II

Organism: Catharanthus roseus
Source: CroseusCyc enzyme list, placed on PMN pathways by enzyme name (computationally predicted pathway/genome database)

Identifier: PWY-6663
Synonyms: cholesterol biosynthesis IV (plants)
Pathway class: Triterpenoid Biosynthesis; Sterol Biosynthesis
Sub-pathways: epoxysqualene biosynthesis
Linked pathways: (2E,6E)-farnesyl diphosphate -> trans, trans-farnesyl diphosphate biosynthesis
Evidence in the reference record: computational

Summary (from the reference record of this pathway):
General Background Sterols are isoprenoid-derived molecules that have essential functions in eukaryotes in general, and in higher plants in particular. In vertebrates cholesterol is by far the major sterol, whereas a mixture of various sterols is present in higher plants: sitosterol (usually predominant), stigmasterol, campesterol, isofucosterol, brassicasterol and cholesterol. Sterols are present in three forms: free sterols (the major form with a free 3β-hydroxyl), steryl esters and steryl glucosides. Free sterols are integral components of the membrane lipid bilayer and thus interact with some molecular species of phosphoglycero(sphingo) lipids. The extent of this interaction plays a functional role in the regulation of membrane fluidity and permeability. Sterols have also been shown to play important roles in embryonic development of vertebrates and the formation of membrane microdomains (rafts), which may constitute signaling centers for multiple pathways [PMID 11278759]. Finally, sterols are precursors of compounds with a high physiological activity such as brassinosteroids, an important class of plant hormones involved in growth and development [PMID 8602526], ecdysteroids in invertebrates [PMID 7791536] and plants, and antheridiol and oogoniols, sexual pheromones of aquatic fungi belonging to the saprolegniale class [PMID 1913877]. In plants: There is evidence that cholesterol is made in small amounts in Arabidopsis [PMID 12215500, 11319028] and pea [PMID 10198111] under normal conditions, though it may be present at higher levels in some members of the Solanaceae family [PMID 15377227, 12692338], such as potato [PMID 12692338]. In Arabidopsis this level rises when upstream enzymatic activities are disrupted [PMID 12215500, 11319028, 15078327, 12100483]. While our knowledge of the major sterol biosynthesis pathway in plants (see plant sterol biosynthesis I) has benefitted greatly from the study of Arabidopsis thaliana and the accumulated intermediates that form when key biosynthetic enzymes are inactivated through mutation, this research has not fully clarified the path of cholesterol biosynthesis in this species. Similar questions remain about the biosynthesis of cholesterol in other plant species. For example, alternative pathways that utilize lanosterol may exist [PMID 19139393]. However, the steps depicted in this pathway involve the same sequence of enzymatic modifications described in plant sterol biosynthesis I and may involve many of the same enzymes.

Steps:
[epoxysqualene biosynthesis]
1. 2 (2E,6E)-farnesyl diphosphate + NAD(P)H + H+ <=> squalene + 2 diphosphate + NAD(P)+ (EC 2.5.1.21; RXN-13162)
   enzyme: squalene synthase, encoded by CRO_127536, CRO_127537
2. squalene + dioxygen + a reduced [NADPH-hemoprotein reductase] => (3S)-2,3-epoxy-2,3-dihydrosqualene + H2O + an oxidized [NADPH-hemoprotein reductase] (EC 1.14.14.17; SQUALENE-MONOOXYGENASE-RXN)
   enzyme: squalene,NADPH:oxygen oxidoreductase (2,3-epoxidizing), encoded by CRO_127921, CRO_129168, CRO_129949
3. (3S)-2,3-epoxy-2,3-dihydrosqualene => cycloartenol (EC 5.4.99.8; CYCLOARTENOL-SYNTHASE-RXN)
   enzyme: cycloartenol synthase, encoded by CRO_133937, CRO_133940, CRO_133944, CRO_133946
4. cycloartenol + 2 ferrocytochrome b5 + dioxygen + 2 H+ => 4α-hydroxymethyl,4β,14α-dimethyl-9β,19-cyclo-5α-cholest-24-en-3β-ol + 2 ferricytochrome b5 + H2O (EC 1.14.13; RXN-11946)
   no enzyme is linked to this step in the database
5. 4α-hydroxymethyl,4β,14α-dimethyl-9β,19-cyclo-5α-cholest-24-en-3β-ol + 2 ferrocytochrome b5 + dioxygen + 2 H+ => 4α-formyl,4β,14α-dimethyl-9β,19-cyclo-5α-cholest-24-en-3β-ol + 2 ferricytochrome b5 + 2 H2O (EC 1.14.13; RXN-11947)
   no enzyme is linked to this step in the database
6. 4α-formyl,4β,14α-dimethyl-9β,19-cyclo-5α-cholest-24-en-3β-ol + 2 ferrocytochrome b5 + dioxygen + H+ => 4α-carboxy,4β,14α-dimethyl-9β,19-cyclo-5α-cholest-24-en-3β-ol + 2 ferricytochrome b5 + H2O (EC 1.14.13; RXN-11948)
   no enzyme is linked to this step in the database
7. 4α-carboxy,4β,14α-dimethyl-9β,19-cyclo-5α-cholest-24-en-3β-ol + NAD+ => 4α,14α-dimethyl-9β,19-cyclo-5α-cholest-24-en-3-one + NADH + CO2 (EC 1.1.1; RXN-11949)
   no enzyme is linked to this step in the database
8. 2 H+ + 2 NADPH + 4α,14α-dimethyl-9β,19-cyclo-5α-cholest-24-en-3-one => 2 NADP+ + 2 4α,14α-dimethyl-9β,19-cyclo-5α-cholest-24-en-3β-ol (EC 1.1.1; RXN-11950)
   no enzyme is linked to this step in the database
9. 4α,14α-dimethyl-9β,19-cyclo-5α-cholest-24-en-3β-ol => 4α,14α-dimethyl-5α-cholesta-8,24-dien-3β-ol (EC 5.5.1; RXN-11876)
   no enzyme is linked to this step in the database
10. 4α,14α-dimethyl-5α-cholesta-8,24-dien-3β-ol + 3 dioxygen + 3 reduced [NADPH-hemoprotein reductase] => 4α-methyl-5α-cholesta-8,14,24-trien-3β-ol + formate + 4 H2O + 3 oxidized [NADPH-hemoprotein reductase] + H+ (EC 1.14.14.154; RXN-11881)
   no enzyme is linked to this step in the database
11. 4α-methyl-5α-cholesta-8,14,24-trien-3β-ol + NADPH + H+ => 4α-methyl-zymosterol + NADP+ (EC 1.3.1; RXN-11878)
   no enzyme is linked to this step in the database
12. 4α-methyl-zymosterol <=> 4α-methyl-5α-cholesta-7,24-dien-3β-ol (EC 5.3.3.5; RXN-11884)
   no enzyme is linked to this step in the database
13. 4α-methyl-5α-cholesta-7,24-dien-3β-ol + dioxygen + 2 ferrocytochrome b5 + 2 H+ => 4α-hydroxymethyl-5α-cholesta-7,24-dien-3β-ol + 2 ferricytochrome b5 + H2O (EC 1.14.13; RXN-11956)
   no enzyme is linked to this step in the database
14. 4α-hydroxymethyl-5α-cholesta-7,24-dien-3β-ol + dioxygen + 2 ferrocytochrome b5 + 2 H+ => 4α-formyl-5α-cholesta-7,24-dien-3β-ol + 2 ferricytochrome b5 + 2 H2O (EC 1.14.13; RXN-11957)
   no enzyme is linked to this step in the database
15. 4α-formyl-5α-cholesta-7,24-dien-3β-ol + dioxygen + 2 ferrocytochrome b5 + H+ => 4α-carboxy-5α-cholesta-7,24-dien-3β-ol + 2 ferricytochrome b5 + H2O (EC 1.14.13; RXN-11958)
   no enzyme is linked to this step in the database
16. 4α-carboxy-5α-cholesta-7,24-dien-3β-ol + NAD+ => 5α-cholesta-7,24-dien-3-one + NADH + CO2 (EC 1.1.1.eh; RXN-11959)
   no enzyme is linked to this step in the database
17. 2 H+ + 2 NADPH + 5α-cholesta-7,24-dien-3-one => 2 NADP+ + 2 5α-cholesta-7,24-dien-3β-ol (EC 1.1.1; RXN-11961)
   no enzyme is linked to this step in the database
18. 5α-cholesta-7,24-dien-3β-ol + 2 ferrocytochrome b5 + dioxygen + 2 H+ => 7-dehydrodesmosterol + 2 ferricytochrome b5 + 2 H2O (EC 1.14.19.20; RXN-11887)
   no enzyme is linked to this step in the database
19. 7-dehydrodesmosterol + NADPH + H+ => desmosterol + NADP+ (EC 1.3.1.21; RXN66-27)
   no enzyme is linked to this step in the database
20. desmosterol + NADPH + H+ => cholesterol + NADP+ (EC 1.3.1.72; RXN66-28)
   no enzyme is linked to this step in the database

Genes (9): CRO_127536, CRO_127537, CRO_127921, CRO_129168, CRO_129949, CRO_133937, CRO_133940, CRO_133944, CRO_133946
